Glycolysis / Gluconeogenesis in Caldimonas manganoxidans ATCC BAA 369
Subsystem of EMBL GEMs Caldimonas manganoxidans ATCC BAA 369, a genome-scale metabolic model of Caldimonas manganoxidans ATCC BAA 369. It holds 20 reactions and 22 genes.
The model file names no subsystems; reactions are grouped by the subsystem or pathway that their identifiers have in BiGG, VMH, KEGG or MetaCyc, so a group may be only a fragment of its pathway.

reaction | equation | compartment | EC | gene rule | PMID
Enolase | D-Glycerate 2-phosphate <=> H2O + Phosphoenolpyruvate | cytosol | 4.2.1.11 | WP_019559578.1 | -
Pyruvate kinase | ADP + H+ + Phosphoenolpyruvate => ATP + Pyruvate | cytosol | 2.7.1.40 | WP_019559746.1 or WP_019561805.1 | -
L-lactate dehydrogenase | L-Lactate + NAD+ <=> H+ + NADH + Pyruvate | cytosol | 1.1.1.27 | - | -
Pyruvate dehydrogenase | CoA + NAD+ + Pyruvate => Acetyl-CoA + CO2 + NADH | cytosol | 2.3.1.12 | (WP_019559641.1 and WP_019559642.1 and WP_019559643.1) or (WP_019559641.1 and WP_019559642.1 and WP_019560260.1) | -
Pyruvate-ferredoxin oxidoreductase | CoA + Pyruvate + 2 Oxidized ferredoxin => Acetyl-CoA + CO2 + H+ + 2 Reduced ferredoxin | cytosol | 1.2.7.1, 1.2.7.11 | - | -
Phosphoenolpyruvate synthase | ATP + H2O + Pyruvate => AMP + 2 H+ + Phosphoenolpyruvate + Phosphate | cytosol | 2.7.9.2 | WP_019560214.1 | -
Glucose 6 phosphate isomerase | Beta D glucose 6 phosphate <=> D-Fructose 6-phosphate | cytosol | 5.3.1.9 | WP_019560695.1 | -
Phosphofructokinase | ATP + D-Fructose 6-phosphate => ADP + D-Fructose 1,6-bisphosphate + H+ | cytosol | 2.7.1.11 | WP_019561378.1 | -
Fructose-bisphosphate aldolase | D-Fructose 1,6-bisphosphate <=> Dihydroxyacetone phosphate + Glyceraldehyde 3-phosphate | cytosol | 4.1.2.13 | WP_026330331.1 | -
Triose-phosphate isomerase | Dihydroxyacetone phosphate <=> Glyceraldehyde 3-phosphate | cytosol | 5.3.1.1 | WP_019560376.1 | -
Glyceraldehyde-3-phosphate dehydrogenase | Glyceraldehyde 3-phosphate + NAD+ + Phosphate <=> 3-Phospho-D-glyceroyl phosphate + H+ + NADH | cytosol | 1.2.1.59 | WP_019561534.1 | -
Phosphoglycerate kinase | 3-Phospho-D-glycerate + ATP <=> 3-Phospho-D-glyceroyl phosphate + ADP | cytosol | 2.7.2.3 | WP_019561804.1 | -
Fructose-bisphosphatase | D-Fructose 1,6-bisphosphate + H2O => D-Fructose 6-phosphate + Phosphate | cytosol | 3.1.3.11 | WP_019559181.1 | -
Glucose-6-phosphate isomerase | D-Glucose 6-phosphate <=> D-Fructose 6-phosphate | cytosol | 5.3.1.9 | WP_019560695.1 | -
Hexokinase (D-glucose:ATP) | ATP + D-Glucose => ADP + D-Glucose 6-phosphate + H+ | cytosol | 2.7.1.2 | WP_019559440.1 or WP_019560010.1 | -
PEPCK re | GTP + Oxaloacetate => CO2 + GDP + Phosphoenolpyruvate | cytosol | 4.1.1.32 | WP_019561469.1 | -
Phosphoglycerate mutase | D-Glycerate 2-phosphate <=> 3-Phospho-D-glycerate | cytosol | 5.4.2.12 | WP_019560839.1 or WP_026330343.1 | -
Glycogen phosphorylase | Glycogen + Phosphate => D-Glucose 1-phosphate | cytosol | - | - | -
Glucose-1-phosphate adenylyltransferase | ATP + D-Glucose 1-phosphate + H+ => ADPglucose + Diphosphate | cytosol | 2.7.7.27 | WP_019562185.1 | -
Glycogen synthase (ADPGlc) | ADPglucose => ADP + Glycogen + H+ | cytosol | 2.4.1.21 | WP_019561303.1 | -

Genes: WP_019559578.1, WP_026330331.1, WP_019559181.1, WP_019560695.1, WP_019561534.1, WP_019561303.1, WP_019562185.1, WP_019559440.1, WP_019560010.1, WP_019559641.1, WP_019559642.1, WP_019559643.1, WP_019560260.1, WP_019561469.1, WP_019561378.1, WP_019561804.1, WP_019560839.1, WP_026330343.1, WP_019560214.1, WP_019559746.1, WP_019561805.1, WP_019560376.1